Threonine and Lysine Metabolism in Anaerococcus mediterraneensis Marseille P2765
Subsystem of EMBL GEMs Anaerococcus mediterraneensis Marseille P2765, a genome-scale metabolic model of Anaerococcus mediterraneensis Marseille P2765. It holds 5 reactions and 1 gene.
The model file names no subsystems; reactions are grouped by the subsystem or pathway that their identifiers have in BiGG, VMH, KEGG or MetaCyc, so a group may be only a fragment of its pathway.

- L-Aspartate + ATP ⇌ 4-Phospho-L-aspartate + ADP in the cytosol. Aspartate kinase (EC 2.7.2.4), no gene assigned.
- L-Aspartate 4-semialdehyde + NADP+ + Phosphate ⇌ 4-Phospho-L-aspartate + H+ + NADPH in the cytosol. Aspartate-semialdehyde dehydrogenase (EC 1.2.1.11), no gene assigned.
- L-Allo-threonine + NADP+ ⇌ L-2-Amino-3-oxobutanoate + H+ + NADPH in the cytosol. L-allo-threonine dehydrogenase (EC 1.1.1.381), no gene assigned.
- L-Homoserine + NADP+ ⇌ L-Aspartate 4-semialdehyde + H+ + NADPH in the cytosol. Homoserine dehydrogenase (NADPH) (EC 1.1.1.3), no gene assigned.
- H+ + L-Lysine → 1,5-Diaminopentane + CO2 in the cytosol. Lysine decarboxylase (EC 4.1.1.18), encoded by WP_072537524.1.